Ergothioneine biosynthesis in Geodermatophilus aquaeductus

Class: Amino-acid biosynthesis. Proteins placed by automatic annotation (unreviewed entries).

Member: glutamate--cysteine ligase (EC 6.3.2.2). Genes: egtA (SAMN06273567_11129, A0A521FM87)
  L-cysteine + L-glutamate + ATP = gamma-L-glutamyl-L-cysteine + ADP + phosphate + H(+) [RHEA:13285]
Member: L-histidine N(alpha)-methyltransferase (EC 2.1.1.44). Genes: egtD (SAMN06273567_11126, A0A521FMD5)
  L-histidine + 3 S-adenosyl-L-methionine = hercynine + 3 S-adenosyl-L-homocysteine + 3 H(+) [RHEA:38471]
Member: gamma-glutamyl hercynylcysteine S-oxide synthase (EC 1.14.99.50). Genes: egtB (SAMN06273567_11128, A0A521FM84)
  gamma-L-glutamyl-L-cysteine + hercynine + O2 = gamma-L-glutamyl-hercynylcysteine S-oxide + H2O [RHEA:42672]
Member: gamma-glutamyl hercynylcysteine S-oxide hydrolase (EC 3.5.1.118). Genes: egtC (SAMN06273567_11127, A0A521FPC0)
  gamma-L-glutamyl-hercynylcysteine S-oxide + H2O = S-(hercyn-2-yl)-L-cysteine S-oxide + L-glutamate [RHEA:42684]
Member: hercynylcysteine S-oxide lyase (EC 4.4.1.36). Genes: egtE (SAMN06273567_11120, A0A521FM16)
  S-(hercyn-2-yl)-L-cysteine S-oxide + AH2 + H(+) = ergothioneine + pyruvate + A + NH4(+) [RHEA:42688]
